L-serine biosynthesis in Halomonas icarae

Class: Amino-acid biosynthesis. Proteins placed by automatic annotation (unreviewed entries).

Sub-pathway: L-serine from 3-phospho-D-glycerate
Step 1 of 3: phosphoglycerate dehydrogenase (EC 1.1.1.95); 2-oxoglutarate reductase (EC 1.1.1.399). Genes: serA (GRB80_15455, A0A7X4W1G7)
  (2R)-3-phosphoglycerate + NAD(+) = 3-phosphooxypyruvate + NADH + H(+) [RHEA:12641]
  (R)-2-hydroxyglutarate + NAD(+) = 2-oxoglutarate + NADH + H(+) [RHEA:49612]
Step 2 of 3: phosphoserine transaminase (EC 2.6.1.52). Genes: serC (GRB80_04195, A0A7X4VZT3)
  O-phospho-L-serine + 2-oxoglutarate = 3-phosphooxypyruvate + L-glutamate [RHEA:14329]
  4-(phosphooxy)-L-threonine + 2-oxoglutarate = (R)-3-hydroxy-2-oxo-4-phosphooxybutanoate + L-glutamate [RHEA:16573]
Step 3 of 3: phosphoserine phosphatase (EC 3.1.3.3). Genes: serB (GRB80_08160, A0A7X4W186)
  O-phospho-L-serine + H2O = L-serine + phosphate [RHEA:21208]
  O-phospho-D-serine + H2O = D-serine + phosphate [RHEA:24873]
